One subsystem of phaeogem Halopteris paniculata, a genome-scale metabolic model of Halopteris paniculata: 4 reactions and 5 genes.

- L-glutamate + ATP => γ-L-glutamyl 5-phosphate + ADP in the cytosol. ATP:L-glutamate 5-phosphotransferase, encoded by (H_paniculata_contig14588_2748_1 and H_paniculata_contig13236_2029_1) or (H_paniculata_contig3849_10074_1).
- γ-L-glutamyl 5-phosphate + NADPH + H+ => L-glutamate-5-semialdehyde + phosphate + NADP+ in the cytosol. L-Glutamate-5-semialdehyde:NADP+ 5-oxidoreductase (phosphorylationg), encoded by (H_paniculata_contig14588_2748_1 and H_paniculata_contig13236_2029_1) or (H_paniculata_contig14588_2748_1) or (H_paniculata_contig13236_2029_1).
- (S)-1-pyrroline-5-carboxylate + H+ + H2O <=> L-glutamate-5-semialdehyde in the cytosol. L-glutamate 5-semialdehyde dehydratase (spontaneous), no gene assigned.
- (S)-1-pyrroline-5-carboxylate + NAD(P)H + 2 H+ => L-proline + NAD(P)+ in the cytosol. L-Proline:NAD+ 5-oxidoreductase, encoded by (H_paniculata_contig7870_15891_1) or (H_paniculata_contig7037_14992_1).

Genes: H_paniculata_contig14588_2748_1, H_paniculata_contig13236_2029_1, H_paniculata_contig3849_10074_1, H_paniculata_contig7870_15891_1, H_paniculata_contig7037_14992_1

Subsystem: L-proline biosynthesis I